# Mycolic acid biosynthesis - Terribacillus saccharophilus
KEGG pathway tap00074
Organism: Terribacillus saccharophilus (Prokaryotes > Bacteria > Bacilli > Terribacillus)
Derived from the reference map by orthology, which does not show that the pathway is active here.
Class: Metabolism > Lipid metabolism

Reactions
Malonyl-CoA + Acyl-carrier protein => Malonyl-[acyl-carrier protein]. Malonyl-CoA + Acyl-carrier protein <=> CoA + Malonyl-[acyl-carrier protein] (R01626, EC 2.3.1.39). Catalysed by [acyl-carrier-protein] S-malonyltransferase: GZ22_06690.
Apo-[acyl-carrier protein] => Acyl-carrier protein. CoA + Apo-[acyl-carrier protein] <=> Adenosine 3',5'-bisphosphate + Acyl-carrier protein (R01625, EC 2.7.8.7). Catalysed by holo-[acyl-carrier protein] synthase: GZ22_01820.

Other genes on the map
GZ22_06700: acyl carrier protein [K02078]
